Acetyl-CoA biosynthesis in Streptomyces piniterrae

Class: Metabolic intermediate biosynthesis. Proteins placed by automatic annotation (unreviewed entries).

Sub-pathway: acetyl-CoA from acetate
Step 1 of 2: acetate kinase (EC 2.7.2.1). Genes: ackA (FCH28_26455, A0A4U0MY36)
  acetate + ATP = acetyl phosphate + ADP [RHEA:11352]
Step 2 of 2: phosphate acetyltransferase (EC 2.3.1.8). Genes: FCH28_26460 (A0A4U0MXZ5)
  acetyl-CoA + phosphate = acetyl phosphate + CoA [RHEA:19521]
